Glycerol degradation via glycerol kinase pathway in Seinonella peptonophila

Class: Polyol metabolism. Proteins placed by automatic annotation (unreviewed entries).

Sub-pathway: sn-glycerol 3-phosphate from glycerol
Step 1 of 1: glycerol kinase (EC 2.7.1.30). Genes: glpK (SAMN05444392_1295, A0A1M5BN99)
  glycerol + ATP = sn-glycerol 3-phosphate + ADP + H(+) [RHEA:21644]

Sub-pathway: glycerone phosphate from sn-glycerol 3-phosphate (anaerobic route)
Step 1 of 1: glycerol-3-phosphate dehydrogenase (EC 1.1.5.3). Genes: SAMN05444392_1296 (A0A1M5BNG7)
  a quinone + sn-glycerol 3-phosphate = dihydroxyacetone phosphate + a quinol [RHEA:18977]
